CDP-diacylglycerol biosynthesis in Alteromonas profundi

Class: Phospholipid metabolism. Proteins placed by automatic annotation (unreviewed entries).

Sub-pathway: CDP-diacylglycerol from sn-glycerol 3-phosphate
Step 1 of 3: glycerol-3-phosphate 1-O-acyltransferase (EC 2.3.1.15). Genes: plsB (GTH32_06300, A0A7X5RKV1)
  sn-glycerol 3-phosphate + an acyl-CoA = a 1-acyl-sn-glycero-3-phosphate + CoA [RHEA:15325]
Step 2 of 3: 1-acylglycerol-3-phosphate O-acyltransferase (EC 2.3.1.51). Genes: GTH32_03805 (A0A7X5LJ56)
  a 1-acyl-sn-glycero-3-phosphate + an acyl-CoA = a 1,2-diacyl-sn-glycero-3-phosphate + CoA [RHEA:19709]
Step 3 of 3: phosphatidate cytidylyltransferase (EC 2.7.7.41). Genes: GTH32_01185 (A0A7X5RJE7)
  a 1,2-diacyl-sn-glycero-3-phosphate + CTP + H(+) = a CDP-1,2-diacyl-sn-glycerol + diphosphate [RHEA:16229]
